Fatty acids biosynthesis in endosymbiont of Bathymodiolus septemdierum Myojin knoll

Genome GCF_001547755.1 (Gammaproteobacteria); 11 of 15 orthologous groups present.

- AccA, Acetyl-CoA carboxylase alpha subunit (COG0825; EC 6.4.1.2): BSEPE_RS06740 (WP_066045388.1, 316 aa)
- AccB, Biotin carboxyl carrier protein (COG0511): BSEPE_RS06295 (WP_083502992.1, 610 aa), BSEPE_RS07495 (WP_066045771.1, 146 aa)
- AccC, Biotin carboxylase (COG0439; EC 6.3.4.14): BSEPE_RS07490 (WP_066045768.1, 449 aa)
- AccD, Acetyl-CoA carboxylase beta subunit (COG0777; EC 6.4.1.2): BSEPE_RS07720 (WP_066045912.1, 279 aa)
- FabD, Malonyl CoA-acyl carrier protein transacylase (COG0331; EC 2.3.1.39): BSEPE_RS06565 (WP_066045324.1, 310 aa)
- FabH, 3-oxoacyl-[acyl-carrier-protein] synthase III (COG0332; EC 2.3.1.41;EC 2.3.1.180): BSEPE_RS03730 (WP_066044272.1, 314 aa), BSEPE_RS06885 (WP_066045449.1, 377 aa)
- FabG, 3-oxoacyl-[acyl-carrier-protein] reductase (COG1028; EC 1.1.1.100): BSEPE_RS02825 (WP_066043833.1, 239 aa), BSEPE_RS04920 (WP_066044689.1, 247 aa), BSEPE_RS06560 (WP_066045322.1, 248 aa), BSEPE_RS06795 (WP_066045409.1, 239 aa)
- FabA, 3-hydroxymyristoyl/3-hydroxydecanoyl-[acyl carrier protein] dehydratase (COG0764; EC 4.2.1.59): BSEPE_RS00725 (WP_066042605.1, 174 aa), BSEPE_RS04595 (WP_066044575.1, 147 aa), BSEPE_RS06830 (WP_066045422.1, 96 aa)
- FabI, Enoyl-[acyl-carrier-protein] reductase (COG0623; EC 1.3.1.9): BSEPE_RS02600 (WP_066043721.1, 260 aa)
- FabB, 3-oxoacyl-[acyl-carrier-protein] synthase (COG0304; EC 2.3.1.41): BSEPE_RS00720 (WP_066042601.1, 405 aa), BSEPE_RS04650 (WP_066044596.1, 412 aa), BSEPE_RS06810 (WP_231893493.1, 395 aa)
- AcpP, Acyl carrier protein (COG0236): BSEPE_RS04645 (WP_066044594.1, 75 aa), BSEPE_RS06845 (WP_066045428.1, 88 aa)
Not found in this genome: PaaJ (COG0183), FadB (COG1250), CaiD (COG1024), CaiA (COG1960)
